One subsystem of Path2Models BMID000000141930, a genome-scale metabolic model of Pyrenophora teres f. teres (strain 0-1): 12 reactions and 12 genes.
The model assigns no subsystems; reactions are grouped by the KEGG pathway of their KEGG reaction, so a group may be only a fragment of its pathway. Arrows are two-way because the pipeline did not curate directions.

- acetate + L-cysteine zwitterion ⇌ O-acetyl-L-serine zwitterion + hydrogen sulfide in the intracellular. O3-acetyl-L-serine:hydrogen-sulfide 2-amino-2-carboxyethyltransferase (EC 2.5.1.47, 2.5.1.49, 2.5.1.65, 4.2.99.8), encoded by PTT_10051 or PTT_15108.
- O-succinyl-L-homoserinate(1-) + hydrogen sulfide ⇌ homocysteine zwitterion + succinate(2-) in the intracellular. O4-succinyl-L-homoserine:hydrogen sulfide S-(3-amino-3-carboxypropyl)transferase (EC 2.5.1.-, 2.5.1.48, 4.2.99.9), encoded by PTT_17476.
- 3 H2O + 3 NADP(+) + hydrogen sulfide ⇌ 3 H(+) + 3 NADPH + HSO(3)(-) in the intracellular. hydrogen-sulfide:NADP+ oxidoreductase (EC 1.8.1.2, 1.8.2.2), encoded by PTT_16540 or PTT_17249.
- H(+) + thioredoxin disulfide + adenosine 3',5'-bisphosphate + HSO(3)(-) ⇌ thioredoxin + 3'-phosphoadenosine-5'-phosphosulfate in the intracellular. adenosine 3',5'-bisphosphate,sulfite:oxidized-thioredoxin oxidoreductase (3'-phosphoadenosine-5'-phosphosulfate -forming) (EC 1.8.4.8), encoded by PTT_14205.
- H(+) + 3'-phosphoadenosine-5'-phosphosulfate + ADP ⇌ adenosine 5'-phosphosulfate + ATP in the intracellular. ATP:adenylylsulfate 3'-phosphotransferase (EC 2.7.1.25), encoded by PTT_19259 or PTT_01318 or PTT_10831.
- H(+) + ATP + sulfate ⇌ diphosphate(3-) + adenosine 5'-phosphosulfate in the intracellular. ATP:sulfate adenylyltransferase (EC 2.7.7.4), encoded by PTT_14204.
- H2O + 3'-phosphoadenosine-5'-phosphosulfate ⇌ adenosine 5'-phosphosulfate + phosphate in the intracellular. 3'-Phospho-5'-adenylyl sulfate 3'-phosphohydrolase (EC 3.1.3.7), encoded by PTT_01318 or PTT_10831 or PTT_19259.
- H(+) + sulfate + ADP ⇌ adenosine 5'-phosphosulfate + phosphate in the intracellular. ADP:sulfate adenylyltransferase (EC 2.7.7.5), encoded by PTT_14204.
- H2O + adenosine 5'-phosphosulfate ⇌ 2 H(+) + AMP + sulfate in the intracellular. Adenylylsulfate sulfohydrolase (EC 3.6.2.1), encoded by PTT_14204.
- H2O + dioxygen + HSO(3)(-) ⇌ H(+) + hydrogen peroxide + sulfate in the intracellular. Sulfite:oxygen oxidoreductase (EC 1.8.3.1), encoded by PTT_03253 or PTT_09644.
- 8 H(+) + 3 reduced ferredoxin + HSO(3)(-) ⇌ 3 oxidized ferredoxin + 3 H2O + hydrogen sulfide in the intracellular. Hydrogen-sulfide:ferredoxin oxidoreductase (EC 1.8.7.1), encoded by PTT_16540 or PTT_17249.
- 3 H2O + hydrogen sulfide + an oxidized electron acceptor ⇌ 6 H(+) + AH2 + HSO(3)(-) in the intracellular. hydrogen-sulfide:acceptor oxidoreductase (EC 1.8.99.1), encoded by PTT_16540 or PTT_17249.

Subsystem: Sulfur metabolism